A KEGG organism pathway
Organism: Shinella zoogloeoides (Prokaryotes > Bacteria > Alphaproteobacteria > Shinella)
Derived from the reference map by orthology, which does not show that the pathway is active here.

## Reaction sequence 1
1) L-Serine => O-Acetyl-L-serine. L-Serine + Acetyl-CoA <=> O-Acetyl-L-serine + CoA (R00586, EC 2.3.1.30). Catalysed by serine O-acetyltransferase: cysE (K8M09_08335).
2) O-Acetyl-L-serine + Hydrogen sulfide => L-Cysteine. O-Acetyl-L-serine + Hydrogen sulfide <=> L-Cysteine + Acetate (R00897, EC 2.5.1.47). Catalysed by cysteine synthase: K8M09_06990, cysK (K8M09_19550).

## Reaction sequence 2 (genes listed for only part of it)
1) Sulfate <=> Adenylyl sulfate. ATP + Sulfate <=> Diphosphate + Adenylyl sulfate (R00529, EC 2.7.7.4). Catalysed by sulfate adenylyltransferase subunit 1: cysN (K8M09_03995); sulfate adenylyltransferase subunit 2: cysD (K8M09_04000).
2) Adenylyl sulfate => 3'-Phosphoadenylyl sulfate. Reaction R00509. No gene is listed for this step.
3) 3'-Phosphoadenylyl sulfate => Sulfite. Thioredoxin + 3'-Phosphoadenylyl sulfate <=> Thioredoxin disulfide + Sulfite + Adenosine 3',5'-bisphosphate (R02021, EC 1.8.4.8). Catalysed by phosphoadenosine phosphosulfate reductase: K8M09_04005.
4) Sulfite <=> Hydrogen sulfide. Hydrogen sulfide + 3 NADP+ + 3 H2O <=> Sulfite + 3 NADPH + 3 H+ (R00858, EC 1.8.1.2). Catalysed by sulfite reductase (NADPH) flavoprotein alpha-component: K8M09_17935; sulfite reductase (NADPH) hemoprotein beta-component: K8M09_07775.

## Further reactions
- 3-(Methylthio)propanoyl-CoA => 3-(Methylthio)acryloyl-CoA. 3-(Methylthio)propanoyl-CoA + Acceptor <=> 3-(Methylthio)acryloyl-CoA + Reduced acceptor (R11130, EC 1.3.99.41). Catalysed by 3-(methylsulfanyl)propanoyl-CoA dehydrogenase: K8M09_01100, K8M09_03580.
- 3'-Phosphoadenylyl sulfate => Adenylyl sulfate. 3'-Phosphoadenylyl sulfate + H2O <=> Adenylyl sulfate + Orthophosphate (R00508, EC 3.1.3.7). Catalysed by 3'(2'), 5'-bisphosphate nucleotidase: cysQ (K8M09_12860).
- O-Succinyl-L-homoserine + Hydrogen sulfide => Succinate + L-Homocysteine. O-Succinyl-L-homoserine + Hydrogen sulfide <=> L-Homocysteine + Succinate (R01288, EC 2.5.1.48, 2.5.1.-). Catalysed by cystathionine gamma-synthase: metB (K8M09_18840); O-succinylhomoserine sulfhydrylase: K8M09_00845.
- Hydrogen sulfide => Polysulfide. n Hydrogen sulfide + n Quinone <=> Polysulfide + n Hydroquinone (R10152, EC 1.8.5.4). Catalysed by sulfide:quinone oxidoreductase: K8M09_17840.
- Thiosulfate => Sulfite. Thiosulfate + Cyanide ion <=> Sulfite + Thiocyanate (R01931, EC 2.8.1.1). Catalysed by thiosulfate/3-mercaptopyruvate sulfurtransferase: sseA (K8M09_06980).
- L-Homoserine => O-Succinyl-L-homoserine. Succinyl-CoA + L-Homoserine <=> CoA + O-Succinyl-L-homoserine (R01777, EC 2.3.1.46). Catalysed by homoserine O-succinyltransferase/O-acetyltransferase: metA (K8M09_16420).

## Other genes on the map
- cysP (K8M09_15455): thiosulfate ABC transporter substrate-binding protein CysP [K02048]
- K8M09_14585: sulfate ABC transporter substrate-binding protein [K23163]
- cysT (K8M09_14580): sulfate ABC transporter permease subunit CysT [K02046]
- cysT (K8M09_15450): sulfate ABC transporter permease subunit CysT [K02046]
- cysW (K8M09_14575): sulfate ABC transporter permease subunit CysW [K02047]
- cysW (K8M09_15445): sulfate ABC transporter permease subunit CysW [K02047]
- K8M09_14570: sulfate/molybdate ABC transporter ATP-binding protein [K02045; EC 7.3.2.3]
- K8M09_15440: sulfate/molybdate ABC transporter ATP-binding protein [K02045; EC 7.3.2.3]
- tauA (K8M09_13010): taurine ABC transporter substrate-binding protein [K15551]
- tauA (K8M09_21035): taurine ABC transporter substrate-binding protein [K15551]
- K8M09_13000: ABC transporter permease subunit [K15552]
- K8M09_21045: ABC transporter permease subunit [K15552]
- K8M09_13005: ATP-binding cassette domain-containing protein [K10831; EC 7.6.2.7]
- K8M09_21040: ABC transporter ATP-binding protein [K10831; EC 7.6.2.7]

This pathway is Sulfur metabolism - Shinella zoogloeoides.
KEGG pathway szo00920
Class: Metabolism > Energy metabolism

## Modules complete in this genome
- Cysteine biosynthesis, serine => cysteine (M00021)
